DNA replication in Texcoconibacillus texcoconensis

Class: Genetic information processing. Proteins placed by automatic annotation (unreviewed entries).

Member: ribonucleoside-diphosphate reductase (EC 1.17.4.1). Genes: HNQ41_002907 (A0A840QTL5), HNQ41_002906 (A0A840QTR2)
  a 2'-deoxyribonucleoside 5'-diphosphate + [thioredoxin]-disulfide + H2O = a ribonucleoside 5'-diphosphate + [thioredoxin]-dithiol [RHEA:23252]
